# Pantothenate and CoA biosynthesis - Dickeya parazeae
KEGG pathway ddc00770
Organism: Dickeya parazeae (Prokaryotes > Bacteria > Enterobacteria > Dickeya)
The steps and any description are KEGG's general ones. This genome's genes are matched to them by orthology.
Class: Metabolism > Metabolism of cofactors and vitamins

Pantothenate biosynthesis, valine/L-aspartate => pantothenate (module M00119, complete in this genome):
Step 1: L-Valine <=> 3-Methyl-2-oxobutanoic acid. L-Valine + 2-Oxoglutarate <=> 3-Methyl-2-oxobutanoic acid + L-Glutamate (R01214, EC 2.6.1.42). Catalysed by branched-chain amino acid aminotransferase: Dd586_1866, Dd586_3916.
Step 2: 3-Methyl-2-oxobutanoic acid => 2-Dehydropantoate. 5,10-Methylenetetrahydrofolate + 3-Methyl-2-oxobutanoic acid + H2O <=> Tetrahydrofolate + 2-Dehydropantoate (R01226, EC 2.1.2.11). Catalysed by 3-methyl-2-oxobutanoate hydroxymethyltransferase: Dd586_3142.
Step 3: 2-Dehydropantoate <=> (R)-Pantoate. (R)-Pantoate + NADP+ <=> 2-Dehydropantoate + NADPH + H+ (R02472, EC 1.1.1.169). Catalysed by 2-dehydropantoate 2-reductase: Dd586_0954, Dd586_1020.
Step 4: New starting compound: L-Aspartate => beta-Alanine. L-Aspartate <=> beta-Alanine + CO2 (R00489, EC 4.1.1.11). Catalysed by aspartate 1-decarboxylase: Dd586_3144.
Step 5: (R)-Pantoate + beta-Alanine => Pantothenate. ATP + (R)-Pantoate + beta-Alanine <=> AMP + Diphosphate + Pantothenate (R02473, EC 6.3.2.1). Catalysed by pantoate--beta-alanine ligase: Dd586_3143.

Coenzyme A biosynthesis, pantothenate => CoA (module M00120, complete in this genome):
Step 1: Pantothenate => D-4'-Phosphopantothenate. ATP + Pantothenate <=> ADP + D-4'-Phosphopantothenate (R03018, EC 2.7.1.33). Catalysed by type I pantothenate kinase: Dd586_0207.
Step 2: D-4'-Phosphopantothenate => (R)-4'-Phosphopantothenoyl-L-cysteine. CTP + D-4'-Phosphopantothenate + L-Cysteine <=> CMP + Diphosphate + (R)-4'-Phosphopantothenoyl-L-cysteine (R04231, EC 6.3.2.5). Catalysed by phosphopantothenoylcysteine decarboxylase / phosphopantothenate---cysteine ligase: Dd586_0148.
Step 3: (R)-4'-Phosphopantothenoyl-L-cysteine => Pantetheine 4'-phosphate. (R)-4'-Phosphopantothenoyl-L-cysteine <=> Pantetheine 4'-phosphate + CO2 (R03269, EC 4.1.1.36). Catalysed by phosphopantothenoylcysteine decarboxylase / phosphopantothenate---cysteine ligase: Dd586_0148.
Step 4: Pantetheine 4'-phosphate <=> Dephospho-CoA. ATP + Pantetheine 4'-phosphate <=> Diphosphate + Dephospho-CoA (R03035, EC 2.7.7.3). Catalysed by pantetheine-phosphate adenylyltransferase: Dd586_0154.
Step 5: Dephospho-CoA => CoA. ATP + Dephospho-CoA <=> ADP + CoA (R00130, EC 2.7.1.24). Catalysed by dephospho-CoA kinase: Dd586_3519.

Further reactions:
- Pantetheine 4'-phosphate <=> Dephospho-CoA. Dephospho-CoA + H2O <=> Pantetheine 4'-phosphate + AMP (R03036, EC 3.6.1.9). Catalysed by nucleoside triphosphate diphosphatase: Dd586_3327.
- CoA + Apo-[acyl-carrier protein] => Acyl-carrier protein + Adenosine 3',5'-bisphosphate. CoA + Apo-[acyl-carrier protein] <=> Adenosine 3',5'-bisphosphate + Acyl-carrier protein (R01625, EC 2.7.8.7, 2.7.8.-). Catalysed by holo-[acyl-carrier protein] synthase: Dd586_3102; enterobactin synthetase component D / holo-[acyl-carrier protein] synthase: Dd586_0495; 4'-phosphopantetheinyl transferase: Dd586_0095.
- Acyl-carrier protein => Pantetheine 4'-phosphate + Apo-[acyl-carrier protein]. Acyl-carrier protein + H2O <=> Pantetheine 4'-phosphate + Apo-[acyl-carrier protein] (R01623, EC 3.1.4.14). Catalysed by acyl carrier protein phosphodiesterase: Dd586_1001.
- Pyruvate => (S)-2-Acetolactate. (S)-2-Acetolactate + CO2 <=> 2 Pyruvate (R00226, EC 2.2.1.6). Catalysed by acetolactate synthase I/II/III large subunit: Dd586_0625, Dd586_3545, Dd586_3559, Dd586_3918; acetolactate synthase I/III small subunit: Dd586_3544, Dd586_3560; acetolactate synthase II small subunit: Dd586_3917.
- (S)-2-Acetolactate => (R)-2,3-Dihydroxy-3-methylbutanoate. (R)-2,3-Dihydroxy-3-methylbutanoate + NADP+ <=> (S)-2-Acetolactate + NADPH + H+ (R04439, EC 1.1.1.86). Catalysed by ketol-acid reductoisomerase: Dd586_3910.
- (R)-2,3-Dihydroxy-3-methylbutanoate => 3-Methyl-2-oxobutanoic acid. (R)-2,3-Dihydroxy-3-methylbutanoate <=> 3-Methyl-2-oxobutanoic acid + H2O (R04441, EC 4.2.1.9). Catalysed by dihydroxy-acid dehydratase: Dd586_3915.
- Pantetheine => Pantetheine 4'-phosphate. ATP + Pantetheine <=> ADP + Pantetheine 4'-phosphate (R02971, EC 2.7.1.33). Catalysed by type I pantothenate kinase: Dd586_0207.
- N-((R)-Pantothenoyl)-L-cysteine => (R)-4'-Phosphopantothenoyl-L-cysteine. ATP + N-((R)-Pantothenoyl)-L-cysteine <=> ADP + (R)-4'-Phosphopantothenoyl-L-cysteine (R04391, EC 2.7.1.33). Catalysed by type I pantothenate kinase: Dd586_0207.

Modules complete in this genome:
- Valine/isoleucine biosynthesis, pyruvate => valine / 2-oxobutanoate => isoleucine (M00019)
- Pantothenate biosynthesis, valine/L-aspartate => pantothenate (M00119)
- Coenzyme A biosynthesis, pantothenate => CoA (M00120)
